A KEGG organism pathway
Organism: Thiomonas arsenitoxydans (Prokaryotes > Bacteria > Betaproteobacteria > Thiomonas)
The steps and any description are KEGG's general ones. This genome's genes are matched to them by orthology.

## Reaction sequence 1 (genes listed for only part of it)
1. Phenylacetic acid => Phenylacetyl-CoA. ATP + Phenylacetic acid + CoA <=> AMP + Diphosphate + Phenylacetyl-CoA (R02539, EC 6.2.1.30). Catalysed by phenylacetate-CoA ligase: paaK (THI_3556).
2. Phenylacetyl-CoA => 2-(1,2-Epoxy-1,2-dihydrophenyl)acetyl-CoA. Phenylacetyl-CoA + Oxygen + NADPH + H+ <=> 2-(1,2-Epoxy-1,2-dihydrophenyl)acetyl-CoA + H2O + NADP+ (R09838, EC 1.14.13.149). Catalysed by ring-1,2-phenylacetyl-CoA epoxidase subunit PaaA: paaA (THI_3555); ring-1,2-phenylacetyl-CoA epoxidase subunit PaaB: paaB (THI_3554); ring-1,2-phenylacetyl-CoA epoxidase subunit PaaC: paaC (THI_3553); ring-1,2-phenylacetyl-CoA epoxidase subunit PaaD: paaD (THI_3552); ring-1,2-phenylacetyl-CoA epoxidase subunit PaaE: paaE (THI_3551).
3. 2-(1,2-Epoxy-1,2-dihydrophenyl)acetyl-CoA <=> 2-Oxepin-2(3H)-ylideneacetyl-CoA (R09837, EC 5.3.3.18). Catalysed by 2-(1,2-epoxy-1,2-dihydrophenyl)acetyl-CoA isomerase: paaG (THI_3560).
4. 2-Oxepin-2(3H)-ylideneacetyl-CoA => 3-Oxo-5,6-dehydrosuberyl-CoA semialdehyde. 2-Oxepin-2(3H)-ylideneacetyl-CoA + H2O <=> 3-Oxo-5,6-dehydrosuberyl-CoA semialdehyde (R09836, EC 3.3.2.12). Catalysed by oxepin-CoA hydrolase / 3-oxo-5,6-dehydrosuberyl-CoA semialdehyde dehydrogenase: maoC (THI_3548).
5. 3-Oxo-5,6-dehydrosuberyl-CoA semialdehyde => 3-Oxo-5,6-dehydrosuberyl-CoA. 3-Oxo-5,6-dehydrosuberyl-CoA semialdehyde + NADP+ + H2O <=> 3-Oxo-5,6-dehydrosuberyl-CoA + NADPH + H+ (R09820, EC 1.2.1.91). Catalysed by oxepin-CoA hydrolase / 3-oxo-5,6-dehydrosuberyl-CoA semialdehyde dehydrogenase: maoC.
6. 3-Oxo-5,6-dehydrosuberyl-CoA => 5-Carboxy-2-pentenoyl-CoA. 3-Oxo-5,6-dehydrosuberyl-CoA + CoA <=> 5-Carboxy-2-pentenoyl-CoA + Acetyl-CoA (R09839, EC 2.3.1.223). Catalysed by 2-(1,2-epoxy-1,2-dihydrophenyl)acetyl-CoA isomerase: paaG.
7. 5-Carboxy-2-pentenoyl-CoA => (3S)-3-Hydroxyadipyl-CoA. 5-Carboxy-2-pentenoyl-CoA + H2O <=> (3S)-3-Hydroxyadipyl-CoA (R06942, EC 4.2.1.17). Catalysed by enoyl-CoA hydratase: fadB (THI_0338).
8. (3S)-3-Hydroxyadipyl-CoA => 3-Oxoadipyl-CoA. (3S)-3-Hydroxyadipyl-CoA + NAD+ <=> 3-Oxoadipyl-CoA + NADH + H+ (R06941, EC 1.1.1.157). Catalysed by 3-hydroxybutyryl-CoA dehydrogenase: THI_0464, THI_3559.
9. 3-Oxoadipyl-CoA => Succinyl-CoA. Reaction R00829. No gene is listed for this step.

## Further reactions
* trans-3-Hydroxycinnamate => trans-2,3-Dihydroxycinnamate. trans-3-Hydroxycinnamate + Oxygen + NADH + H+ <=> trans-2,3-Dihydroxycinnamate + H2O + NAD+ (R06787, EC 1.14.13.127). Catalysed by 3-(3-hydroxy-phenyl)propionate hydroxylase: THI_3545.
* 3-(3-Hydroxyphenyl)propanoic acid => 3-(2,3-Dihydroxyphenyl)propanoate. 3-(3-Hydroxyphenyl)propanoic acid + Oxygen + NADH + H+ <=> 3-(2,3-Dihydroxyphenyl)propanoate + H2O + NAD+ (R06786, EC 1.14.13.127). Catalysed by 3-(3-hydroxy-phenyl)propionate hydroxylase: THI_3545.
* Phenylacetyl-CoA => Phenylacetic acid. Phenylacetyl-CoA + H2O <=> Phenylacetic acid + CoA (R09840, EC 3.1.2.-). Catalysed by acyl-CoA thioesterase: paaI (THI_3558).
* Phenylpyruvate <=> L-Phenylalanine. L-Phenylalanine + 2-Oxoglutarate <=> Phenylpyruvate + L-Glutamate (R00694, EC 2.6.1.57, 2.6.1.9). Catalysed by histidinol-phosphate aminotransferase: THI_1114, hisC (THI_2304); aromatic-amino-acid transaminase: tyrB (THI_2281).
* D-Phenylalanine => Phenylpyruvate. D-Phenylalanine + H2O + Quinone <=> Phenylpyruvate + Ammonia + Hydroquinone (R01374, EC 1.4.5.1). Catalysed by D-amino-acid dehydrogenase: dadA (THI_1870).
* Phenylpyruvate => 2-Hydroxyphenylacetate. Phenylpyruvate + Oxygen <=> 2-Hydroxyphenylacetate + CO2 (R01372, EC 1.13.11.27). Catalysed by 4-hydroxyphenylpyruvate dioxygenase: lly (THI_1260).
* D-Phenylalanine <=> Phenylpyruvate. D-Phenylalanine + 2-Oxoglutarate <=> Phenylpyruvate + D-Glutamate (R01582, EC 2.6.1.21). Catalysed by D-alanine transaminase: THI_3446.
* 2-Phenylacetamide => Phenylacetic acid. 2-Phenylacetamide + H2O <=> Phenylacetic acid + Ammonia (R02540, EC 3.5.1.4). Catalysed by amidase: THI_3487.
* L-Phenylalanine => 2-Phenylacetamide. L-Phenylalanine + Oxygen <=> 2-Phenylacetamide + CO2 (R00698, EC 1.11.1.21). Catalysed by catalase-peroxidase: perA (THI_0295).
* L-Phenylalanine => L-Tyrosine. Tetrahydrobiopterin + L-Phenylalanine + Oxygen <=> Dihydrobiopterin + L-Tyrosine + H2O (R01795, EC 1.14.16.1). Catalysed by phenylalanine-4-hydroxylase: phhA (THI_1261).

Name of this pathway: Phenylalanine metabolism - Thiomonas arsenitoxydans
KEGG pathway thi00360
Class: Metabolism > Amino acid metabolism
